Protein biosynthesis > organelle machinery > mitochondrial ribosome > small ribosomal subunit proteome
Selaginella moellendorffii, MapMan bin assignment (PLAZA 5.0)

Identifier: 17.7.1.2
Parent bin: Protein biosynthesis > organelle machinery > mitochondrial ribosome
Child terms with annotated genes: Protein biosynthesis > organelle machinery > mitochondrial ribosome > small ribosomal subunit proteome > component mtRPS12 (2); Protein biosynthesis > organelle machinery > mitochondrial ribosome > small ribosomal subunit proteome > component mtRPS13 or psRPS13 (2); Protein biosynthesis > organelle machinery > mitochondrial ribosome > small ribosomal subunit proteome > component mtRPS14 (1); Protein biosynthesis > organelle machinery > mitochondrial ribosome > small ribosomal subunit proteome > component mtRPS15 (1); Protein biosynthesis > organelle machinery > mitochondrial ribosome > small ribosomal subunit proteome > component mtRPS16 (2); Protein biosynthesis > organelle machinery > mitochondrial ribosome > small ribosomal subunit proteome > component mtRPS17 (1); Protein biosynthesis > organelle machinery > mitochondrial ribosome > small ribosomal subunit proteome > component mtRPS19 (1); Protein biosynthesis > organelle machinery > mitochondrial ribosome > small ribosomal subunit proteome > component mtRPS21 or psRPS21 (1); Protein biosynthesis > organelle machinery > mitochondrial ribosome > small ribosomal subunit proteome > component mtRPS5 (1); Protein biosynthesis > organelle machinery > mitochondrial ribosome > small ribosomal subunit proteome > component mtRPS6 (1); Protein biosynthesis > organelle machinery > mitochondrial ribosome > small ribosomal subunit proteome > component mtRPS9 (1); Protein biosynthesis > organelle machinery > mitochondrial ribosome > small ribosomal subunit proteome > component mtRPS10 (3); Protein biosynthesis > organelle machinery > mitochondrial ribosome > small ribosomal subunit proteome > component mtRPS11 (1)

Protein biosynthesis > organelle machinery > mitochondrial ribosome > small ribosomal subunit proteome > component mtRPS12 (2):
SMO364G0929 SMO116G0334

Protein biosynthesis > organelle machinery > mitochondrial ribosome > small ribosomal subunit proteome > component mtRPS13 or psRPS13 (2):
- SMO364G0129
- SMO367G0840

Protein biosynthesis > organelle machinery > mitochondrial ribosome > small ribosomal subunit proteome > component mtRPS14 (1):
- SMO134G0293

Protein biosynthesis > organelle machinery > mitochondrial ribosome > small ribosomal subunit proteome > component mtRPS15 (1):
SMO164G0146

Protein biosynthesis > organelle machinery > mitochondrial ribosome > small ribosomal subunit proteome > component mtRPS16 (2):
- SMO128G0011
- SMO119G0404

Protein biosynthesis > organelle machinery > mitochondrial ribosome > small ribosomal subunit proteome > component mtRPS17 (1):
SMO230G0073

Protein biosynthesis > organelle machinery > mitochondrial ribosome > small ribosomal subunit proteome > component mtRPS19 (1):
SMO358G0711

Protein biosynthesis > organelle machinery > mitochondrial ribosome > small ribosomal subunit proteome > component mtRPS21 or psRPS21 (1):
- SMO164G0053

Protein biosynthesis > organelle machinery > mitochondrial ribosome > small ribosomal subunit proteome > component mtRPS5 (1):
- SMO361G0506

Protein biosynthesis > organelle machinery > mitochondrial ribosome > small ribosomal subunit proteome > component mtRPS6 (1):
SMO146G0230

Protein biosynthesis > organelle machinery > mitochondrial ribosome > small ribosomal subunit proteome > component mtRPS9 (1):
- SMO358G0638

Protein biosynthesis > organelle machinery > mitochondrial ribosome > small ribosomal subunit proteome > component mtRPS10 (3):
SMO196G0141, SMO228G0012, SMO234G0032

Protein biosynthesis > organelle machinery > mitochondrial ribosome > small ribosomal subunit proteome > component mtRPS11 (1):
SMO340G0059
